EMBL GEMs Pseudomonas pelagia CL AP6: Reactions with no subsystem
Organism: Pseudomonas pelagia CL AP6
17 reactions and 13 genes.

1. Alcohol dehydrogenase (propanol) (ALCD3), EC 1.1.1.202
   NAD+ + 1-Propanol <-> H+ + NADH + Propanal  (cytosol)
   Genes: WP_022962693.1 or WP_022962774.1

2. Arsenate reductase (thioredoxin) (ASR2), EC 1.20.4.4
   Arsenate + Reduced thioredoxin -> Arsenite + H2O + Oxidized thioredoxin  (cytosol)
   Genes: WP_022962942.1

3. CYSS2, EC 2.5.1.47
   O-Acetyl-L-serine + Thiosulfate -> Acetate + S-Sulfo-L-cysteine  (cytosol)
   Genes: WP_022960985.1

4. 3 hydroxyacyl CoA dehydratase  3 hydroxydodecanoyl CoA (ECOAH5_2)
   (S)-3-Hydroxydodecanoyl-CoA <-> H2O + Trans Dodec 2 enoyl CoA  (cytosol)
   Genes: WP_022961005.1

5. Glutaredoxin reductase (GRXR), EC 1.8.4.2
   Glutaredoxin (oxidized) + 2 Reduced glutathione -> Glutaredoxin (reduced) + Oxidized glutathione  (cytosol)
   Genes: WP_022961958.1 or WP_022964768.1

6. 3-ketoacyl-CoA thiolase (KAT2), EC 2.3.1.9
   3-Oxohexanoyl-CoA + CoA -> Acetyl-CoA + Butanoyl-CoA  (cytosol)
   Genes: WP_022961795.1 or WP_022962360.1

7. Hydroxymethylglutaryl CoA synthase (ir) (HMGCOASi), EC 2.3.3.10
   Acetoacetyl-CoA + Acetyl-CoA + H2O -> CoA + H+ + Hydroxymethylglutaryl CoA  (cytosol)

8. 3-ketoacyl-CoA thiolase (KAT3), EC 2.3.1.9
   3-Oxooctanoyl-CoA + CoA -> Acetyl-CoA + Hexanoyl-CoA (n-C6:0CoA)  (cytosol)
   Genes: WP_022962360.1

9. 3-ketoacyl-CoA thiolase (KAT4), EC 2.3.1.9
   3-Oxodecanoyl-CoA + CoA -> Acetyl-CoA + Octanoyl-CoA (n-C8:0CoA)  (cytosol)
   Genes: WP_022962360.1

10. 3-ketoacyl-CoA thiolase (KAT5), EC 2.3.1.9
   3-Oxododecanoyl-CoA + CoA -> Acetyl-CoA + Decanoyl-CoA (n-C10:0CoA)  (cytosol)
   Genes: WP_022962360.1

11. 3-ketoacyl-CoA thiolase (KAT6), EC 2.3.1.9
   3-Oxotetradecanoyl-CoA + CoA -> Acetyl-CoA + Dodecanoyl-CoA (n-C12:0CoA)  (cytosol)
   Genes: WP_022962360.1

12. 3-ketoacyl-CoA thiolase (KAT7), EC 2.3.1.9
   3-Oxohexadecanoyl-CoA + CoA -> Acetyl-CoA + Tetradecanoyl-CoA (n-C14:0CoA)  (cytosol)
   Genes: WP_022962360.1

13. OP4ENH3, EC 4.2.1.80
   H2O + 2-Oxopent-4-enoate -> 4-Hydroxy-2-oxopentanoate  (cytosol)
   Genes: WP_022964432.1

14. HOPNTAL3, EC 4.1.3.39
   4-Hydroxy-2-oxopentanoate -> Acetaldehyde + Pyruvate  (cytosol)
   Genes: WP_022964434.1

15. Alcohol dehydrogenase (ethanol, NADP) (ALCD2yi), EC 1.1.1.71
   Acetaldehyde + H+ + NADPH -> Ethanol + NADP+  (cytosol)
   Genes: WP_022961943.1

16. L-alanine dehydrogenase (ALAD_syn), EC 1.4.1.1
   H+ + NADH + Ammonium + Pyruvate -> L-Alanine + H2O + NAD+  (cytosol)
   Genes: WP_022961658.1

17. Biomass reaction (Growth)
   0.000215957 10-Formyltetrahydrofolate + 0.497466 L-Alanine + 0.000215957 S-Adenosyl-L-methionine + 0.286451 L-Arginine + 0.233442 L-Asparagine + 0.233442 L-Aspartate + 52.4155 ATP + 0.00504062 Calcium + 0.00504062 Chloride + 0.000557809 CoA + 9.68419e-05 Co2+ + 0.129292 CTP + 0.000686609 Cu2+ + 0.0886878 L-Cysteine + 0.0253397 DATP + 0.0261638 DCTP + 0.0261638 DGTP + 0.0253397 DTTP + 0.000215957 FAD + 0.00650293 Fe2+ + 0.00756142 Fe3+ + 0.254849 L-Glutamine + 0.254849 L-Glutamate + 0.59329 Glycine + 0.208303 GTP + 47.0666 H2O + 0.0917461 L-Histidine + 0.281354 L-Isoleucine + 0.189029 Potassium + 0.436303 L-Leucine + 0.332324 L-Lysine + 0.148832 L-Methionine + 0.00840103 Magnesium + 0.000215957 5,10-Methylenetetrahydrofolate + 0.000669178 Mn2+ + 9.68419e-05 Menaquinol 8 + 0.00177318 NAD+ + 0.000432883 NADP+ + 0.179414 L-Phenylalanine + 0.214074 L-Proline + 0.000215957 Pyridoxal 5'-phosphate + 0.000215957 Riboflavin + 0.208977 L-Serine + 0.004201 Sulfate + 0.000215957 5,6,7,8-Tetrahydrofolate + 0.000215957 Thiamine diphosphate + 0.245675 L-Threonine + 0.0550478 L-Tryptophan + 0.133541 L-Tyrosine + 0.0968419 Undecaprenyl-diphospho-N-acetylmuramoyl-(N-acetylglucosamine)-L-ala-D-glu-meso-2,6-diaminopimeloyl-D-ala-D-ala + 0.139553 UTP + 0.409798 L-Valine + 0.000330231 Zinc -> 52.2462 ADP + 52.2462 H+ + 52.242 Phosphate + 0.749462 Diphosphate  (cytosol)

Genes: WP_022961658.1, WP_022961943.1, WP_022962693.1, WP_022962774.1, WP_022962942.1, WP_022960985.1, WP_022961005.1, WP_022961958.1, WP_022964768.1, WP_022964434.1, WP_022961795.1, WP_022962360.1, WP_022964432.1